Organism: Hordeum vulgare
Source: MapMan bin assignment (PLAZA 5.0)

Genes assigned to this bin (2):
- Horvu_MOREX_5H01G659500
- Horvu_MOREX_5H01G143600

MapMan bin: Chromatin organisation > nucleosome remodeling > INO80 chromatin remodeling complex > component IES2
Identifier: 12.4.3.5
Parent bin: Chromatin organisation > nucleosome remodeling > INO80 chromatin remodeling complex
